EMBL GEMs Mycetocola miduiensis CGMCC 1 11101: Tyrosine, Tryptophan, and Phenylalanine Metabolism
Organism: Mycetocola miduiensis CGMCC 1 11101
23 reactions and 23 genes.
The model file names no subsystems; reactions are grouped by the subsystem or pathway that their identifiers have in BiGG, VMH, KEGG or MetaCyc, so a group may be only a fragment of its pathway.

1. 3-deoxy-D-arabino-heptulosonate 7-phosphate synthetase (DDPA), EC 2.5.1.54
   D-Erythrose 4-phosphate + H2O + Phosphoenolpyruvate -> 2-Dehydro-3-deoxy-D-arabino-heptonate 7-phosphate + Phosphate  (cytosol)
   Genes: WP_090709855.1

2. 3-dehydroquinate synthase (DHQS), EC 4.2.3.4
   2-Dehydro-3-deoxy-D-arabino-heptonate 7-phosphate -> 3-Dehydroquinate + Phosphate  (cytosol)
   Genes: WP_090712779.1

3. 3-dehydroquinate dehydratase, irreversible (DHQTi), EC 4.2.1.10
   3-Dehydroquinate -> 3-Dehydroshikimate + H2O  (cytosol)
   Genes: WP_090712781.1

4. Shikimate dehydrogenase (SHK3Dr), EC 1.1.1.282
   3-Dehydroshikimate + H+ + NADPH <-> NADP+ + Shikimate  (cytosol)
   Genes: WP_090711393.1 or WP_090712776.1

5. Shikimate kinase (SHKK), EC 2.7.1.71
   ATP + Shikimate -> ADP + H+ + Shikimate 5-phosphate  (cytosol)
   Genes: WP_090707970.1 or WP_090712952.1

6. 3-phosphoshikimate 1-carboxyvinyltransferase (PSCVT), EC 2.5.1.19
   Phosphoenolpyruvate + Shikimate 5-phosphate <-> 5-O-(1-Carboxyvinyl)-3-phosphoshikimate + Phosphate  (cytosol)
   Genes: WP_090711156.1

7. Chorismate synthase (CHORS), EC 4.2.3.5
   5-O-(1-Carboxyvinyl)-3-phosphoshikimate -> Chorismate + Phosphate  (cytosol)
   Genes: WP_090712777.1

8. Anthranilate synthase (ANS), EC 4.1.3.27
   Chorismate + L-Glutamine -> Anthranilate + L-Glutamate + H+ + Pyruvate  (cytosol)
   Genes: WP_090711082.1 or WP_090712825.1

9. Anthranilate phosphoribosyltransferase (ANPRT), EC 2.4.2.18
   Anthranilate + 5-Phospho-alpha-D-ribose 1-diphosphate -> Diphosphate + N-(5-Phospho-D-ribosyl)anthranilate  (cytosol)
   Genes: WP_090709788.1

10. Phosphoribosylanthranilate isomerase (irreversible) (PRAIi), EC 5.3.1.24
   N-(5-Phospho-D-ribosyl)anthranilate -> 1-(2-Carboxyphenylamino)-1-deoxy-D-ribulose 5-phosphate  (cytosol)
   Genes: WP_090710834.1

11. Indole-3-glycerol-phosphate synthase (IGPS), EC 4.1.1.48
   1-(2-Carboxyphenylamino)-1-deoxy-D-ribulose 5-phosphate + H+ -> C'-(3-Indolyl)-glycerol 3-phosphate + CO2 + H2O  (cytosol)
   Genes: WP_090712831.1

12. Tryptophan synthase (indoleglycerol phosphate) (TRPS1), EC 4.2.1.20
   C'-(3-Indolyl)-glycerol 3-phosphate + L-Serine -> Glyceraldehyde 3-phosphate + H2O + L-Tryptophan  (cytosol)
   Genes: WP_090712833.1 and WP_090712835.1

13. Tryptophan synthase (indoleglycerol phosphate) (TRPS3), EC 4.2.1.20
   C'-(3-Indolyl)-glycerol 3-phosphate -> Glyceraldehyde 3-phosphate + Indole  (cytosol)
   Genes: WP_090712833.1 and WP_090712835.1

14. Tryptophan synthase (indole) (TRPS2), EC 4.2.1.20
   Indole + L-Serine -> H2O + L-Tryptophan  (cytosol)
   Genes: WP_090712833.1 and WP_090712835.1

15. Phenylalanine transaminase (PHETA1), EC 2.6.1.9
   2-Oxoglutarate + L-Phenylalanine <-> L-Glutamate + Phenylpyruvate  (cytosol)
   Genes: WP_090707918.1 or WP_090708126.1 or WP_090708762.1 or WP_090710603.1

16. Tyrosine transaminase (TYRTA), EC 2.6.1.1, 2.6.1.5, 2.6.1.57
   2-Oxoglutarate + L-Tyrosine <-> 3-(4-Hydroxyphenyl)pyruvate + L-Glutamate  (cytosol)
   Genes: WP_090707918.1 or WP_090708126.1 or WP_090708762.1 or WP_090710603.1

17. Indolepyruvate ferredoxin oxidoreductase (hydroxyphenylpyvurate) (IOR3b)
   3-(4-Hydroxyphenyl)pyruvate + CoA + Ferredoxin (oxidized form 4:2) <-> CO2 + H+ + 4 Hydroxyphenylacetyl CoA C29H42N7O18P3S + Ferredoxin (reduced form 4:2)  (cytosol)

18. Indolepyruvate ferredoxin oxidoreductase (phenylpyvurate) (IOR2b)
   CoA + Phenylpyruvate + Ferredoxin (oxidized form 4:2) <-> CO2 + H+ + Phenylacetyl-CoA + Ferredoxin (reduced form 4:2)  (cytosol)

19. Indolepyruvate ferredoxin oxidoreductase (IORb)
   CoA + Indolepyruvate + Ferredoxin (oxidized form 4:2) <-> CO2 + H+ + Ferredoxin (reduced form 4:2) + S-2-(indol-3-yl)acetyl-CoA  (cytosol)

20. Chorismate mutase (CHORM), EC 5.4.99.5
   Chorismate -> Prephenate  (cytosol)
   Genes: WP_090710545.1

21. Prephenate dehydrogenase (PPND), EC 1.3.1.12
   NAD+ + Prephenate -> 3-(4-Hydroxyphenyl)pyruvate + CO2 + NADH  (cytosol)
   Genes: WP_090710545.1 or WP_090713309.1

22. Prephenate dehydratase (PPNDH), EC 4.2.1.91
   H+ + Prephenate -> CO2 + H2O + Phenylpyruvate  (cytosol)
   Genes: WP_090708364.1

23. Indole 3 pyruvate decarboxylase (INDPYRD), EC 4.1.1.74
   H+ + Indolepyruvate <-> CO2 + Indole 3 acetaldehyde  (cytosol)